Pathway: Folate transport and metabolism - Streptomyces argyrophylli
KEGG pathway sarg04981
Organism: Streptomyces argyrophylli (Prokaryotes > Bacteria > Actinomycetota > Streptomyces)
Genes are placed on KEGG's reference pathway by orthology. The organism may not use every step.
Class: Organismal Systems > Digestive system

## Genes
HKX69_19865: 5-formyltetrahydrofolate cyclo-ligase [K01934; EC 6.3.3.2]
HKX69_10360: serine hydroxymethyltransferase [K00600; EC 2.1.2.1]
HKX69_10940: serine hydroxymethyltransferase [K00600; EC 2.1.2.1]
HKX69_13235: glycine hydroxymethyltransferase [K00600; EC 2.1.2.1]
mmuM (HKX69_07060): homocysteine S-methyltransferase [K00547; EC 2.1.1.10]
metH (HKX69_27905): methionine synthase [K00548; EC 2.1.1.13]
